# Oxidative phosphorylation - Okibacterium fritillariae MBRM-U4
KEGG pathway ofr00190
Organism: Okibacterium fritillariae MBRM-U4
Derived from the reference map by orthology, which does not show that the pathway is active here.
Only part of this genome's gene assignments is listed here.
Class: Metabolism > Energy metabolism

[Genes]
* atpA (ACUWEX_10070): F-type H+/Na+-transporting ATPase subunit alpha [K02111; EC 7.1.2.2, 7.2.2.1]
* qcrA (ACUWEX_08510): quinol---cytochrome c reductase iron-sulfur subunit [K03890; EC 7.1.1.8]

[Modules complete in this genome]
* Cytochrome bc1 complex respiratory unit (M00151)
